Regulon: Potri.005G207200 targets
Species: Populus trichocarpa
Database: PlantRegMap
Method: promoter scan with the factor's binding motif, no further support

Genes with the motif in their promoter (475):
Potri.008G142200, Potri.005G097100, Potri.016G006500, Potri.006G236600, Potri.013G122700, Potri.005G204700, Potri.008G051300, Potri.015G069000, Potri.009G136100, Potri.001G209400, Potri.010G098700, Potri.013G135500, Potri.008G043600, Potri.018G036600, Potri.006G208300, Potri.001G169800, Potri.009G165100, Potri.001G056200, Potri.014G190000, Potri.016G088600, Potri.014G009800, Potri.008G082000, Potri.006G065700, Potri.008G219200, Potri.003G002200,
Potri.013G071600, Potri.006G065300, Potri.002G074900, Potri.019G101400, Potri.009G115700, Potri.013G010000, Potri.006G046500, Potri.002G227700, Potri.013G149200, Potri.012G120400, Potri.018G060400, Potri.013G148700, Potri.T022000, Potri.005G094900, Potri.016G038100, Potri.006G158600, Potri.016G110500, Potri.003G047700, Potri.001G144700, Potri.006G138900, Potri.010G178200, Potri.002G049200, Potri.011G012300, Potri.002G082100, Potri.007G079000,
Potri.014G141900, Potri.002G094500, Potri.003G157100, Potri.001G060200, Potri.010G121800, Potri.012G046500, Potri.018G074200, Potri.010G147500, Potri.004G155400, Potri.010G215200, Potri.018G092900, Potri.T002500, Potri.012G017600, Potri.006G218600, Potri.002G202800, Potri.001G420800, Potri.010G109600, Potri.005G139100, Potri.010G241700, Potri.014G170200, Potri.015G024600, Potri.016G092100, Potri.010G043100, Potri.002G015600, Potri.006G230300,
Potri.016G011200, Potri.015G025100, Potri.001G127200, Potri.004G125000, Potri.014G034700, Potri.010G006300, Potri.005G223200, Potri.004G118400, Potri.002G005000, Potri.010G125900, Potri.012G111300, Potri.007G108200, Potri.002G202900, Potri.012G104200, Potri.010G056500, Potri.001G259500, Potri.009G017000, Potri.012G107800, Potri.T115400, Potri.002G018200, Potri.014G080500, Potri.015G002600, Potri.010G084200, Potri.002G119100, Potri.008G068900,
Potri.001G055200, Potri.005G195700, Potri.009G139100, Potri.004G112800, Potri.001G366700, Potri.016G059800, Potri.019G074600, Potri.006G090800, Potri.012G013800, Potri.013G021700, Potri.002G156000, Potri.014G198100, Potri.015G076500, Potri.010G229100, Potri.005G163500, Potri.011G021500, Potri.010G163500, Potri.002G213700, Potri.004G193400, Potri.012G049400, Potri.001G112400, Potri.007G005700, Potri.014G191800, Potri.001G411600, Potri.007G055000,
Potri.001G384200, Potri.001G313600, Potri.014G021900, Potri.018G028500, Potri.002G186000, Potri.002G049700, Potri.007G074000, Potri.003G086900, Potri.011G072300, Potri.005G155200, Potri.004G181300, Potri.005G151400, Potri.002G160600, Potri.006G021600, Potri.007G058500, Potri.006G086100, Potri.001G129700, Potri.T165000, Potri.016G037200, Potri.002G029900, Potri.008G219400, Potri.010G124900, Potri.005G169700, Potri.010G083800, Potri.011G070900,
Potri.002G218500, Potri.014G116300, Potri.017G102000, Potri.002G115600, Potri.016G031400, Potri.019G013500, Potri.010G089800, Potri.013G091000, Potri.008G058800, Potri.008G196300, Potri.002G100900, Potri.015G004800, Potri.004G113300, Potri.015G002300, Potri.T022600, Potri.006G128500, Potri.009G167900, Potri.005G157600, Potri.003G092200, Potri.003G172000, Potri.006G057400, Potri.005G247500, Potri.001G432300, Potri.003G133200, Potri.010G243000,
Potri.013G160400, Potri.005G195600, Potri.010G072000, Potri.004G201800, Potri.011G105400, Potri.011G160700, Potri.001G449600, Potri.002G115900, Potri.002G195100, Potri.005G169300, Potri.004G162700, Potri.006G124400, Potri.010G124100, Potri.001G057700, Potri.017G060400, Potri.012G055100, Potri.003G072100, Potri.011G107900, Potri.004G030200, Potri.007G064900, Potri.011G086000, Potri.010G003200, Potri.013G052900, Potri.019G031100, Potri.016G060100,
Potri.005G163700, Potri.011G107200, Potri.002G196400, Potri.006G242300, Potri.001G402600, Potri.006G024300, Potri.009G107200, Potri.001G127000, Potri.006G162000, Potri.005G054600, Potri.005G171800, Potri.005G084500, Potri.014G110900, Potri.016G101800, Potri.008G093300, Potri.017G077700, Potri.006G160300, Potri.016G047700, Potri.005G137300, Potri.010G188600, Potri.002G119700, Potri.005G161500, Potri.002G051600, Potri.002G052600, Potri.018G019000,
Potri.015G004100, Potri.001G415600, Potri.008G148800, Potri.014G089400, Potri.004G061500, Potri.019G101500, Potri.009G107300, Potri.004G159000, Potri.009G121700, Potri.002G203500, Potri.T141600, Potri.015G137700, Potri.006G063600, Potri.007G110400, Potri.005G243100, Potri.001G469200, Potri.006G153800, Potri.001G348700, Potri.014G060300, Potri.001G155400, Potri.011G107000, Potri.016G128200, Potri.011G107100, Potri.002G134600, Potri.019G074700,
Potri.007G070800, Potri.007G127800, Potri.009G101800, Potri.001G352900, Potri.008G017700, Potri.005G067300, Potri.012G064300, Potri.004G167500, Potri.014G175800, Potri.008G008300, Potri.001G066000, Potri.016G125000, Potri.005G042300, Potri.010G060200, Potri.002G262000, Potri.005G041500, Potri.017G142900, Potri.003G003000, Potri.018G004700, Potri.008G120800, Potri.003G140900, Potri.018G088600, Potri.003G137400, Potri.013G094400, Potri.012G133000,
Potri.005G057600, Potri.001G169600, Potri.019G086300, Potri.007G070900, Potri.012G001700, Potri.009G124100, Potri.005G167000, Potri.005G023500, Potri.011G108700, Potri.006G153400, Potri.017G077500, Potri.011G059500, Potri.005G143000, Potri.004G074700, Potri.006G160400, Potri.012G098500, Potri.015G091900, Potri.017G099800, Potri.017G045900, Potri.009G086700, Potri.002G090100, Potri.009G163300, Potri.008G161700, Potri.T016500, Potri.010G158700,
Potri.008G133900, Potri.005G058800, Potri.010G205900, Potri.003G173100, Potri.018G017500, Potri.015G142700, Potri.003G151300, Potri.009G067500, Potri.010G155000, Potri.008G004300, Potri.010G072300, Potri.010G234500, Potri.001G349000, Potri.015G087300, Potri.019G081300, Potri.018G053900, Potri.011G086100, Potri.T142000, Potri.003G089500, Potri.014G028100, Potri.002G197200, Potri.T109900, Potri.011G013600, Potri.018G047300, Potri.005G210200,
Potri.004G064400, Potri.017G094500, Potri.006G103500, Potri.002G023600, Potri.008G140400, Potri.T069300, Potri.001G277600, Potri.010G180000, Potri.016G025100, Potri.008G151100, Potri.005G095600, Potri.002G030200, Potri.001G237500, Potri.005G165800, Potri.011G138700, Potri.003G101600, Potri.005G240200, Potri.010G163600, Potri.T006300, Potri.018G123600, Potri.003G159300, Potri.006G066700, Potri.009G161300, Potri.001G371600, Potri.001G016100,
Potri.006G156900, Potri.011G086600, Potri.008G099900, Potri.003G119200, Potri.001G160100, Potri.001G127300, Potri.T120800, Potri.014G132200, Potri.014G153800, Potri.003G193600, Potri.018G123700, Potri.010G225700, Potri.001G236000, Potri.005G251000, Potri.016G046600, Potri.002G256200, Potri.002G156200, Potri.014G127700, Potri.006G165800, Potri.009G145800, Potri.012G064000, Potri.009G124000, Potri.009G075000, Potri.016G133200, Potri.005G022100,
Potri.002G090200, Potri.016G015500, Potri.013G123200, Potri.009G030300, Potri.006G223500, Potri.015G114300, Potri.010G190000, Potri.001G398100, Potri.017G077800, Potri.005G150700, Potri.007G052700, Potri.004G113200, Potri.009G040900, Potri.009G133500, Potri.003G142100, Potri.003G125100, Potri.003G215600, Potri.005G237800, Potri.011G159500, Potri.007G122700, Potri.001G361900, Potri.009G057400, Potri.003G117700, Potri.016G100100, Potri.014G125300,
Potri.019G133500, Potri.001G286300, Potri.011G139400, Potri.007G033800, Potri.014G038900, Potri.014G111900, Potri.002G121000, Potri.005G110400, Potri.015G123700, Potri.004G160700, Potri.013G061600, Potri.004G098800, Potri.010G012000, Potri.017G012500, Potri.003G031000, Potri.T094400, Potri.005G257900, Potri.014G013800, Potri.007G029100, Potri.013G095100, Potri.013G148500, Potri.013G118900, Potri.002G055400, Potri.015G132300, Potri.002G088700,
Potri.T128100, Potri.005G213800, Potri.001G187600, Potri.001G164300, Potri.005G040500, Potri.T130400, Potri.007G127900, Potri.017G070900, Potri.005G123900, Potri.015G078600, Potri.005G055300, Potri.015G039000, Potri.007G062100, Potri.003G109300, Potri.014G167300, Potri.014G122400, Potri.015G146300, Potri.014G060500, Potri.003G106600, Potri.008G037700, Potri.005G192600, Potri.005G202000, Potri.001G210000, Potri.009G063800, Potri.008G132800,
Potri.008G202800, Potri.006G198100, Potri.018G003900, Potri.003G140800, Potri.001G278200, Potri.004G226900, Potri.013G030700, Potri.003G173200, Potri.008G068500, Potri.005G258200, Potri.014G071700, Potri.012G073600, Potri.001G308000, Potri.014G079900, Potri.007G074800, Potri.005G020800, Potri.T068200, Potri.005G098200, Potri.003G188900, Potri.005G137500, Potri.006G125500, Potri.018G104900, Potri.016G105700, Potri.002G063500, Potri.001G243300
